Fatty acid biosynthesis - Thermaerobacter composti
KEGG pathway tcp00061
Organism: Thermaerobacter composti (Prokaryotes > Bacteria > Clostridia > Thermaerobacter)
Genes are placed on KEGG's reference pathway by orthology. The organism may not use every step.
Only part of this genome's gene assignments is listed here.
Class: Metabolism > Lipid metabolism

[Fatty acid biosynthesis, elongation (module M00083, complete in this genome)]
Step 1: Acetyl-[acyl-carrier protein] + Malonyl-[acyl-carrier protein] => Acetoacetyl-[acp]. Acetyl-[acyl-carrier protein] + Malonyl-[acyl-carrier protein] <=> Acetoacetyl-[acp] + CO2 + Acyl-carrier protein (R04355, EC 2.3.1.179). Catalysed by 3-oxoacyl-[acyl-carrier-protein] synthase II: fabF (Q5761_04665).
Step 2: Acetoacetyl-[acp] <=> (3R)-3-Hydroxybutanoyl-[acyl-carrier protein]. (3R)-3-Hydroxybutanoyl-[acyl-carrier protein] + NADP+ <=> Acetoacetyl-[acp] + NADPH + H+ (R04533, EC 1.1.1.100). Catalysed by 3-oxoacyl-[acyl-carrier protein] reductase: Q5761_03565, fabG (Q5761_04655).
Step 3: (3R)-3-Hydroxybutanoyl-[acyl-carrier protein] <=> But-2-enoyl-[acyl-carrier protein]. (3R)-3-Hydroxybutanoyl-[acyl-carrier protein] <=> But-2-enoyl-[acyl-carrier protein] + H2O (R04428, EC 4.2.1.59). Catalysed by 3-hydroxyacyl-[acyl-carrier-protein] dehydratase: fabZ (Q5761_00730).
Step 4: But-2-enoyl-[acyl-carrier protein] <=> Butyryl-[acp]. Butyryl-[acp] + NAD+ <=> But-2-enoyl-[acyl-carrier protein] + NADH + H+ (R04429, EC 1.3.1.9). Catalysed by enoyl-[acyl-carrier protein] reductase I: Q5761_06730. Alternatively: Butyryl-[acp] + NADP+ <=> But-2-enoyl-[acyl-carrier protein] + NADPH + H+ (R04430, EC 1.3.1.10). Catalysed by enoyl-[acyl-carrier protein] reductase I: Q5761_06730.
Step 5: Butyryl-[acp] + Malonyl-[acyl-carrier protein] => 3-Oxohexanoyl-[acp]. Butyryl-[acp] + Malonyl-[acyl-carrier protein] <=> 3-Oxohexanoyl-[acp] + CO2 + Acyl-carrier protein (R04952, EC 2.3.1.179). Catalysed by 3-oxoacyl-[acyl-carrier-protein] synthase II: fabF.
Step 6: 3-Oxohexanoyl-[acp] <=> (3R)-3-Hydroxyhexanoyl-[acyl-carrier protein]. (3R)-3-Hydroxyhexanoyl-[acyl-carrier protein] + NADP+ <=> 3-Oxohexanoyl-[acp] + NADPH + H+ (R04953, EC 1.1.1.100). Catalysed by 3-oxoacyl-[acyl-carrier protein] reductase: Q5761_03565, fabG.
Step 7: (3R)-3-Hydroxyhexanoyl-[acyl-carrier protein] <=> trans-Hex-2-enoyl-[acp]. (3R)-3-Hydroxyhexanoyl-[acyl-carrier protein] <=> trans-Hex-2-enoyl-[acp] + H2O (R04954, EC 4.2.1.59). Catalysed by 3-hydroxyacyl-[acyl-carrier-protein] dehydratase: fabZ.
Step 8: trans-Hex-2-enoyl-[acp] <=> Hexanoyl-[acp]. Hexanoyl-[acp] + NAD+ <=> trans-Hex-2-enoyl-[acp] + NADH + H+ (R04955, EC 1.3.1.9). Catalysed by enoyl-[acyl-carrier protein] reductase I: Q5761_06730. Alternatively: Hexanoyl-[acp] + NADP+ <=> trans-Hex-2-enoyl-[acp] + NADPH + H+ (R04956, EC 1.3.1.10). Catalysed by enoyl-[acyl-carrier protein] reductase I: Q5761_06730.
Step 9: Hexanoyl-[acp] + Malonyl-[acyl-carrier protein] => 3-Oxooctanoyl-[acp]. Hexanoyl-[acp] + Malonyl-[acyl-carrier protein] <=> 3-Oxooctanoyl-[acp] + CO2 + Acyl-carrier protein (R04957, EC 2.3.1.179). Catalysed by 3-oxoacyl-[acyl-carrier-protein] synthase II: fabF.
Step 10: 3-Oxooctanoyl-[acp] <=> (3R)-3-Hydroxyoctanoyl-[acyl-carrier protein]. (3R)-3-Hydroxyoctanoyl-[acyl-carrier protein] + NADP+ <=> 3-Oxooctanoyl-[acp] + NADPH + H+ (R04536, EC 1.1.1.100). Catalysed by 3-oxoacyl-[acyl-carrier protein] reductase: Q5761_03565, fabG.
Step 11: (3R)-3-Hydroxyoctanoyl-[acyl-carrier protein] <=> trans-Oct-2-enoyl-[acp]. (3R)-3-Hydroxyoctanoyl-[acyl-carrier protein] <=> trans-Oct-2-enoyl-[acp] + H2O (R04537, EC 4.2.1.59). Catalysed by 3-hydroxyacyl-[acyl-carrier-protein] dehydratase: fabZ.
Step 12: trans-Oct-2-enoyl-[acp] <=> Octanoyl-[acp]. Octanoyl-[acp] + NAD+ <=> trans-Oct-2-enoyl-[acp] + NADH + H+ (R04958, EC 1.3.1.9). Catalysed by enoyl-[acyl-carrier protein] reductase I: Q5761_06730. Alternatively: Octanoyl-[acp] + NADP+ <=> trans-Oct-2-enoyl-[acp] + NADPH + H+ (R04959, EC 1.3.1.10). Catalysed by enoyl-[acyl-carrier protein] reductase I: Q5761_06730.
Step 13: Octanoyl-[acp] + Malonyl-[acyl-carrier protein] => 3-Oxodecanoyl-[acp]. Octanoyl-[acp] + Malonyl-[acyl-carrier protein] <=> 3-Oxodecanoyl-[acp] + CO2 + Acyl-carrier protein (R04960, EC 2.3.1.179). Catalysed by 3-oxoacyl-[acyl-carrier-protein] synthase II: fabF.
Step 14: 3-Oxodecanoyl-[acp] <=> (3R)-3-Hydroxydecanoyl-[acyl-carrier protein]. (3R)-3-Hydroxydecanoyl-[acyl-carrier protein] + NADP+ <=> 3-Oxodecanoyl-[acp] + NADPH (R04534, EC 1.1.1.100). Catalysed by 3-oxoacyl-[acyl-carrier protein] reductase: Q5761_03565, fabG.
Step 15: (3R)-3-Hydroxydecanoyl-[acyl-carrier protein] <=> trans-Dec-2-enoyl-[acp]. (3R)-3-Hydroxydecanoyl-[acyl-carrier protein] <=> trans-Dec-2-enoyl-[acp] + H2O (R04535, EC 4.2.1.59). Catalysed by 3-hydroxyacyl-[acyl-carrier-protein] dehydratase: fabZ.
Step 16: trans-Dec-2-enoyl-[acp] <=> Decanoyl-[acp]. Decanoyl-[acp] + NAD+ <=> trans-Dec-2-enoyl-[acp] + NADH + H+ (R04961, EC 1.3.1.9). Catalysed by enoyl-[acyl-carrier protein] reductase I: Q5761_06730. Alternatively: Decanoyl-[acp] + NADP+ <=> trans-Dec-2-enoyl-[acp] + NADPH + H+ (R04962, EC 1.3.1.10). Catalysed by enoyl-[acyl-carrier protein] reductase I: Q5761_06730.
Step 17: Decanoyl-[acp] + Malonyl-[acyl-carrier protein] => 3-Oxododecanoyl-[acp]. Decanoyl-[acp] + Malonyl-[acyl-carrier protein] <=> 3-Oxododecanoyl-[acp] + CO2 + Acyl-carrier protein (R04963, EC 2.3.1.179). Catalysed by 3-oxoacyl-[acyl-carrier-protein] synthase II: fabF.
Step 18: 3-Oxododecanoyl-[acp] <=> (3R)-3-Hydroxydodecanoyl-[acyl-carrier protein]. (3R)-3-Hydroxydodecanoyl-[acyl-carrier protein] + NADP+ <=> 3-Oxododecanoyl-[acp] + NADPH + H+ (R04964, EC 1.1.1.100). Catalysed by 3-oxoacyl-[acyl-carrier protein] reductase: Q5761_03565, fabG.
Step 19: (3R)-3-Hydroxydodecanoyl-[acyl-carrier protein] <=> trans-Dodec-2-enoyl-[acp]. (3R)-3-Hydroxydodecanoyl-[acyl-carrier protein] <=> trans-Dodec-2-enoyl-[acp] + H2O (R04965, EC 4.2.1.59). Catalysed by 3-hydroxyacyl-[acyl-carrier-protein] dehydratase: fabZ.
Step 20: trans-Dodec-2-enoyl-[acp] <=> Dodecanoyl-[acyl-carrier protein]. Dodecanoyl-[acyl-carrier protein] + NAD+ <=> trans-Dodec-2-enoyl-[acp] + NADH + H+ (R04724, EC 1.3.1.9). Catalysed by enoyl-[acyl-carrier protein] reductase I: Q5761_06730. Alternatively: Dodecanoyl-[acyl-carrier protein] + NADP+ <=> trans-Dodec-2-enoyl-[acp] + NADPH + H+ (R04725, EC 1.3.1.10). Catalysed by enoyl-[acyl-carrier protein] reductase I: Q5761_06730.
Step 21: Dodecanoyl-[acyl-carrier protein] + Malonyl-[acyl-carrier protein] => 3-Oxotetradecanoyl-[acp]. Dodecanoyl-[acyl-carrier protein] + Malonyl-[acyl-carrier protein] <=> 3-Oxotetradecanoyl-[acp] + CO2 + Acyl-carrier protein (R04726, EC 2.3.1.179). Catalysed by 3-oxoacyl-[acyl-carrier-protein] synthase II: fabF.
Step 22: 3-Oxotetradecanoyl-[acp] <=> (3R)-3-Hydroxytetradecanoyl-[acyl-carrier protein]. (3R)-3-Hydroxytetradecanoyl-[acyl-carrier protein] + NADP+ <=> 3-Oxotetradecanoyl-[acp] + NADPH + H+ (R04566, EC 1.1.1.100). Catalysed by 3-oxoacyl-[acyl-carrier protein] reductase: Q5761_03565, fabG.
Step 23: (3R)-3-Hydroxytetradecanoyl-[acyl-carrier protein] <=> trans-Tetradec-2-enoyl-[acp]. (3R)-3-Hydroxytetradecanoyl-[acyl-carrier protein] <=> trans-Tetradec-2-enoyl-[acp] + H2O (R04568, EC 4.2.1.59). Catalysed by 3-hydroxyacyl-[acyl-carrier-protein] dehydratase: fabZ.
Step 24: trans-Tetradec-2-enoyl-[acp] <=> Tetradecanoyl-[acp]. Tetradecanoyl-[acp] + NAD+ <=> trans-Tetradec-2-enoyl-[acp] + NADH + H+ (R04966, EC 1.3.1.9). Catalysed by enoyl-[acyl-carrier protein] reductase I: Q5761_06730. Alternatively: Tetradecanoyl-[acp] + NADP+ <=> trans-Tetradec-2-enoyl-[acp] + NADPH + H+ (R04967, EC 1.3.1.10). Catalysed by enoyl-[acyl-carrier protein] reductase I: Q5761_06730.
Step 25: Tetradecanoyl-[acp] + Malonyl-[acyl-carrier protein] => 3-Oxohexadecanoyl-[acp]. Tetradecanoyl-[acp] + Malonyl-[acyl-carrier protein] <=> 3-Oxohexadecanoyl-[acp] + CO2 + Acyl-carrier protein (R04968, EC 2.3.1.179). Catalysed by 3-oxoacyl-[acyl-carrier-protein] synthase II: fabF.
Step 26: 3-Oxohexadecanoyl-[acp] <=> (3R)-3-Hydroxypalmitoyl-[acyl-carrier protein]. (3R)-3-Hydroxypalmitoyl-[acyl-carrier protein] + NADP+ <=> 3-Oxohexadecanoyl-[acp] + NADPH + H+ (R04543, EC 1.1.1.100). Catalysed by 3-oxoacyl-[acyl-carrier protein] reductase: Q5761_03565, fabG.
Step 27: (3R)-3-Hydroxypalmitoyl-[acyl-carrier protein] <=> trans-Hexadec-2-enoyl-[acp]. (3R)-3-Hydroxypalmitoyl-[acyl-carrier protein] <=> trans-Hexadec-2-enoyl-[acp] + H2O (R04544, EC 4.2.1.59). Catalysed by 3-hydroxyacyl-[acyl-carrier-protein] dehydratase: fabZ.
Step 28: trans-Hexadec-2-enoyl-[acp] <=> Hexadecanoyl-[acp]. Hexadecanoyl-[acp] + NAD+ <=> trans-Hexadec-2-enoyl-[acp] + NADH + H+ (R04969, EC 1.3.1.9). Catalysed by enoyl-[acyl-carrier protein] reductase I: Q5761_06730. Alternatively: Hexadecanoyl-[acp] + NADP+ <=> trans-Hexadec-2-enoyl-[acp] + NADPH + H+ (R04970, EC 1.3.1.10). Catalysed by enoyl-[acyl-carrier protein] reductase I: Q5761_06730.

[Further reactions]
Acetyl-CoA <=> Malonyl-CoA. ATP + Acetyl-CoA + HCO3- <=> ADP + Orthophosphate + Malonyl-CoA (R00742, EC 6.4.1.2). Catalysed by acetyl-CoA carboxylase, biotin carboxylase subunit: accC (Q5761_11765).
Malonyl-CoA => Malonyl-[acyl-carrier protein]. Malonyl-CoA + Acyl-carrier protein <=> CoA + Malonyl-[acyl-carrier protein] (R01626, EC 2.3.1.39). Catalysed by [acyl-carrier-protein] S-malonyltransferase: fabD (Q5761_04650).
Hexadecanoic acid => Palmitoyl-CoA. ATP + Hexadecanoic acid + CoA <=> AMP + Palmitoyl-CoA + Diphosphate (R01280, EC 6.2.1.3). Catalysed by long-chain-fatty-acid---CoA ligase: Q5761_02220, Q5761_06840, Q5761_09370.
Acyl-[acyl-carrier protein] + Malonyl-[acyl-carrier protein] => 3-Oxoacyl-[acyl-carrier protein]. Acyl-[acyl-carrier protein] + Malonyl-[acyl-carrier protein] <=> 3-Oxoacyl-[acyl-carrier protein] + CO2 + Acyl-carrier protein (R02768, EC 2.3.1.179). Catalysed by 3-oxoacyl-[acyl-carrier-protein] synthase II: fabF.
3-Oxoacyl-[acyl-carrier protein] <=> (3R)-3-Hydroxyacyl-[acyl-carrier protein]. (3R)-3-Hydroxyacyl-[acyl-carrier protein] + NADP+ <=> 3-Oxoacyl-[acyl-carrier protein] + NADPH + H+ (R02767, EC 1.1.1.100). Catalysed by 3-oxoacyl-[acyl-carrier protein] reductase: Q5761_03565, fabG.
(3R)-3-Hydroxyacyl-[acyl-carrier protein] <=> trans-2,3-Dehydroacyl-[acyl-carrier protein]. (3R)-3-Hydroxyacyl-[acyl-carrier protein] <=> trans-2,3-Dehydroacyl-[acyl-carrier protein] + H2O (R10208, EC 4.2.1.59). Catalysed by 3-hydroxyacyl-[acyl-carrier-protein] dehydratase: fabZ.
trans-2,3-Dehydroacyl-[acyl-carrier protein] <=> Acyl-[acyl-carrier protein]. Acyl-[acyl-carrier protein] + NAD+ <=> trans-2,3-Dehydroacyl-[acyl-carrier protein] + NADH + H+ (R01403, EC 1.3.1.9). Catalysed by enoyl-[acyl-carrier protein] reductase I: Q5761_06730.
trans-2,3-Dehydroacyl-[acyl-carrier protein] <=> Acyl-[acyl-carrier protein]. Acyl-[acyl-carrier protein] + NADP+ <=> trans-2,3-Dehydroacyl-[acyl-carrier protein] + NADPH + H+ (R01404, EC 1.3.1.10). Catalysed by enoyl-[acyl-carrier protein] reductase I: Q5761_06730.
Hexadecanoyl-[acp] + Malonyl-[acyl-carrier protein] => 3-Oxostearoyl-[acp]. Hexadecanoyl-[acp] + Malonyl-[acyl-carrier protein] <=> 3-Oxostearoyl-[acp] + Acyl-carrier protein + CO2 (R07762, EC 2.3.1.179). Catalysed by 3-oxoacyl-[acyl-carrier-protein] synthase II: fabF.
3-Oxostearoyl-[acp] <=> (3R)-3-Hydroxyoctadecanoyl-[acyl-carrier protein]. 3-Oxostearoyl-[acp] + NADPH + H+ <=> (3R)-3-Hydroxyoctadecanoyl-[acyl-carrier protein] + NADP+ (R07763, EC 1.1.1.100). Catalysed by 3-oxoacyl-[acyl-carrier protein] reductase: Q5761_03565, fabG.
(3R)-3-Hydroxyoctadecanoyl-[acyl-carrier protein] <=> (2E)-Octadecenoyl-[acp]. (3R)-3-Hydroxyoctadecanoyl-[acyl-carrier protein] <=> (2E)-Octadecenoyl-[acp] + H2O (R07764, EC 2.3.1.-, 4.2.1.-). Catalysed by 3-hydroxyacyl-[acyl-carrier-protein] dehydratase: fabZ.
(2E)-Octadecenoyl-[acp] <=> Octadecanoyl-[acyl-carrier protein]. (2E)-Octadecenoyl-[acp] + NADH + H+ <=> Octadecanoyl-[acyl-carrier protein] + NAD+ (R07765, EC 1.3.1.9). Catalysed by enoyl-[acyl-carrier protein] reductase I: Q5761_06730.
Long-chain fatty acid => Long-chain acyl-CoA. ATP + Long-chain fatty acid + CoA <=> AMP + Diphosphate + Long-chain acyl-CoA (R00390, EC 6.2.1.3). Catalysed by long-chain-fatty-acid---CoA ligase: Q5761_02220, Q5761_06840, Q5761_09370.

[Modules complete in this genome]
beta-Oxidation, acyl-CoA synthesis (M00086)
Fatty acid biosynthesis, elongation (M00083)
